One subsystem of Path2Models BMID000000141629, a genome-scale metabolic model of Ralstonia solanacearum PSI07: 7 reactions and 11 genes.
The model assigns no subsystems; reactions are grouped by the KEGG pathway of their KEGG reaction, so a group may be only a fragment of its pathway. Arrows are two-way because the pipeline did not curate directions.

1. 5,10-Methylenetetrahydrofolate:glycine hydroxymethyltransferase, EC 2.1.2.1
   (6R)-5,10-methylenetetrahydrofolate + H2O + glycine <=> L-serine + (6S)-5,6,7,8-tetrahydrofolate  (intracellular)
   Genes: RPSI07_2609 or RPSI07_0152 or MetaCyc_GJJ9_2655_MONOMER

2. alpha-Aminopropiononitrile aminohydrolase, EC 3.5.5.1
   H(+) + 2 H2O + alpha-aminopropionitrile <=> NH4(+) + alanine  (intracellular)
   Genes: RPSI07_0858 or RPSI07_mp0987

3. L-Asparagine amidohydrolase, EC 3.5.1.1, 3.5.1.38, 3.5.5.4
   NH4(+) + L-aspartate(1-) <=> L-asparagine zwitterion + H2O  (intracellular)
   Genes: RPSI07_2061 or MetaCyc_GJJ9_2014_MONOMER or MetaCyc_GJJ9_2086_MONOMER

4. L-aspartate:ammonia ligase (AMP-forming), EC 6.3.1.1, 6.3.5.4
   H(+) + diphosphate(3-) + AMP + L-asparagine zwitterion <=> NH4(+) + ATP + L-aspartate(1-)  (intracellular)
   Genes: RPSI07_2061

5. gamma-Amino-gamma-cyanobutanoate aminohydrolase, EC 3.5.5.1
   2 H2O + gamma-Amino-gamma-cyanobutanoate <=> NH4(+) + glutamate(1-)  (intracellular)
   Genes: RPSI07_0858 or RPSI07_mp0987

6. (5-Glutamyl)-peptide:amino-acid 5-glutamyltransferase, EC 2.3.2.2
   H2O + gamma-Glutamyl-beta-cyanoalanine <=> H(+) + 3-cyano-L-alaninate + L-glutamate  (intracellular)
   Genes: RPSI07_0577 or RPSI07_0965 or RPSI07_mp0253

7. gamma-Glutamyl-beta-aminopropiononitrile amidohydrolase, EC 2.3.2.2
   H2O + gamma-glutamyl-beta-aminopropiononitrile <=> β-aminopropionitrile + L-glutamate  (intracellular)
   Genes: RPSI07_0577 or RPSI07_0965 or RPSI07_mp0253

Genes: RPSI07_2061, MetaCyc_GJJ9_2014_MONOMER, MetaCyc_GJJ9_2086_MONOMER, RPSI07_2609, RPSI07_0152, MetaCyc_GJJ9_2655_MONOMER, RPSI07_0858, RPSI07_mp0987, RPSI07_0577, RPSI07_0965, RPSI07_mp0253

Subsystem: Cyanoamino acid metabolism